Pathway: mTOR signaling pathway - Perca fluviatilis (European perch)
KEGG pathway pflt04150
Organism: Perca fluviatilis (European perch) (Eukaryotes > Animals > Fishes > other Teleostei)
Projected from a reference pathway through KEGG orthologs, so not all of it need apply to this organism.
Only part of this genome's gene assignments is listed here.
Class: Environmental Information Processing > Signal transduction

## Interactions and regulation (reference wiring, genes placed by orthology)
  Key: -> activation, -| inhibition, => induced expression, =| repressed expression, --- binding, -+- dissociation, ..> indirect effect, -/- lost interaction, ... state change.
  mios group (mios, seh1l, wdr59, sec13) -| depdc5/nprl3
  depdc5/nprl3 -| rraga
  rraga --- rragd/rragca/rragcb
  AMP -> prkaa1/prkaa2
  prkaa1/prkaa2 -> the complex of tsc1b/tsc2 + tbc1d7 (phosphorylation)
  prkaa1/prkaa2 -| mtor (phosphorylation)
  the complex of tsc1b/tsc2 + tbc1d7 -| rhebl1/rheb
  rhebl1/rheb -> mtor
  mtor --- mlst8; telo2
  mtor -> 120562103 [GRB10]; lpin1b group (lpin1b, lpin1a, lpin2, 120552316 [LPIN]); rps6kb1a/rps6kb1b/120557716 [RPS6KB] (phosphorylation)
  mtor -| ulk1b/ulk2 (phosphorylation)
  rps6kb1a/rps6kb1b/120557716 [RPS6KB] -> eif4ba; rps6 (phosphorylation)
  the complex of stk11 + strada/stradb + cab39/cab39l/cab39l1 -> prkaa1/prkaa2 (phosphorylation)
  slc38a9 -> lamtor1 group (lamtor1, lamtor2, lamtor3, lamtor4)
  lamtor1 group -> the complex of rraga + rragd/rragca/rragcb
  the complex of rraga + rragd/rragca/rragcb -> mtor
  atp6v1b2a group (atp6v1b2a, atp6v1c1b, atp6v1d, atp6v1e1b, atp6v1e1a, atp6v1f, atp6v1g1, atp6v1h, 120545733 [ATPeV1B], 120561788 [ATPeV1C]) -> lamtor1 group
  fnip1 -> the complex of rraga + rragd/rragca/rragcb
  rnf152 -| rraga (ubiquitination)
  wnt1 group (wnt1, wnt4, wnt4b, wnt5b, wnt5a, wnt6b, wnt10b, wnt10a, wnt11) -> the complex of fzd1 group (fzd1, fzd2, fzd3a, fzd4, fzd8a, fzd5, fzd9b, fzd10, 120570301 [FZD1_7], 120555709 [FZD3], 120567608 [FZD5_8], 120562568 [FZD6]) + lrp5
  fzd1 group --- lrp5
  gsk3ba -> the complex of tsc1b/tsc2 + tbc1d7 (phosphorylation)
  ikbkb -| the complex of tsc1b/tsc2 + tbc1d7 (phosphorylation)
  ddit4 -> the complex of tsc1b/tsc2 + tbc1d7
  deptor/si:dkeyp-97e7.9 -| mtor
  ptena/ptenb -| Phosphatidylinositol-3,4,5-trisphosphate (phosphorylation)
  Phosphatidylinositol-3,4,5-trisphosphate -> pdpk1b
  pdpk1b -> akt2 group (akt2, akt3a, akt1, akt3b, 120543900 [AKT]) (phosphorylation)
  akt2 group -| akt1s1; the complex of tsc1b/tsc2 + tbc1d7 (phosphorylation)
  akt1s1 -| mtor
  mtor --- 120561107 [RICTOR]
  mtor -> rhoaa group (rhoaa, rhoab, 120557629 [RHOA], 120558915 [RHOA]); prkcaa/prkcg/si:ch73-374l24.1; sgk2b/si:ch211-195b13.1 (phosphorylation)
  120561107 [RICTOR] --- prr5a
  igf1/ins -> igf1rb/igf1ra
  igf1rb/igf1ra -> grb2b; si:ch211-284e13.4/si:ch73-335l21.1
  grb2b -> sos2/120567073 [SOS]
  sos2/120567073 [SOS] -> kras/zgc:55558
  kras/zgc:55558 -> braf/raf1a
  braf/raf1a -> map2k1/map2k2a/map2k2b (phosphorylation)
  map2k1/map2k2a/map2k2b -> mapk1/mapk3 (phosphorylation)
  mapk1/mapk3 -> rps6ka1 group (rps6ka1, rps6ka3b, 120555582 [RPS6KA], 120566869 [RPS6KA]) (phosphorylation)
  mapk1/mapk3 -| the complex of tsc1b/tsc2 + tbc1d7 (phosphorylation)
  rps6ka1 group -| the complex of tsc1b/tsc2 + tbc1d7 (phosphorylation)
  si:ch211-284e13.4/si:ch73-335l21.1 -> pik3r1 group (pik3r1, pik3r3b, pik3r2, 120560844 [PIK3R1_2_3], 120567646 [PIK3R1_2_3]) (phosphorylation)
  pik3r1 group -> Phosphatidylinositol-3,4,5-trisphosphate
  pik3r1 group -> mtor (phosphorylation)
  120562103 [GRB10] -| igf1rb/igf1ra
  rps6kb1a/rps6kb1b/120557716 [RPS6KB] -| si:ch211-284e13.4/si:ch73-335l21.1 (phosphorylation)

## Genes
  wnt4 (120558178): wingless-type MMTV integration site family, member 4 [K00408]
  wnt4b (120561676): wingless-type MMTV integration site family, member 4 [K00408]
  wnt5b (120553482): wingless-type MMTV integration site family, member 5 [K00444]
  wnt5a (120559320): wingless-type MMTV integration site family, member 5 [K00444]
  wnt6b (120570305): wingless-type MMTV integration site family, member 6 [K00445]
  ptena (120547673): phosphatidylinositol-3,4,5-trisphosphate 3-phosphatase and dual-specificity protein phosphatase PTEN [K01110; EC 3.1.3.16, 3.1.3.48, 3.1.3.67]
  ptenb (120551398): phosphatidylinositol-3,4,5-trisphosphate 3-phosphatase and dual-specificity protein phosphatase PTEN [K01110; EC 3.1.3.16, 3.1.3.48, 3.1.3.67]
  wnt10b (120559378): wingless-type MMTV integration site family, member 10 [K01357]
  wnt10a (120569299): wingless-type MMTV integration site family, member 10 [K01357]
  wnt11 (120544591): wingless-type MMTV integration site family, member 11 [K01384]
  atp6v1h (120568760): V-type H+-transporting ATPase subunit H [K02144]
  120545733: V-type H+-transporting ATPase subunit B [K02147]
  atp6v1b2a (120548022): V-type H+-transporting ATPase subunit B [K02147]
  120561788: V-type H+-transporting ATPase subunit C [K02148]
  atp6v1c1b (120571755): V-type H+-transporting ATPase subunit C [K02148]
  atp6v1d (120546532): V-type H+-transporting ATPase subunit D [K02149]
  atp6v1e1b (120553430): V-type H+-transporting ATPase subunit E [K02150]
  atp6v1e1a (120564137): V-type H+-transporting ATPase subunit E [K02150]
  atp6v1f (120553696): V-type H+-transporting ATPase subunit F [K02151]
  atp6v1g1 (120572939): V-type H+-transporting ATPase subunit G [K02152]
  fzd2 (120573823): frizzled 2 [K02235]
  fzd3a (120546835): frizzled 3 [K02329]
  120555709: frizzled 3 [K02329]
  fzd4 (120549073): frizzled 4 [K02354]
  fzd8a (120552747): frizzled 5/8 [K02375]
  120567608: frizzled 5/8 [K02375]
  fzd5 (120570329): frizzled 5/8 [K02375]
  120562568: frizzled 6 [K02376]
  fzd1 (120562110): frizzled 1/7 [K02432]
  120570301: frizzled 1/7 [K02432]
  pik3r1 (120545254): phosphoinositide-3-kinase regulatory subunit alpha/beta/delta [K02649]
  120560844: phosphoinositide-3-kinase regulatory subunit alpha/beta/delta [K02649]
  pik3r3b (120565166): phosphoinositide-3-kinase regulatory subunit alpha/beta/delta [K02649]
  120567646: phosphoinositide-3-kinase regulatory subunit alpha/beta/delta [K02649]
  pik3r2 (120568184): phosphoinositide-3-kinase regulatory subunit alpha/beta/delta [K02649]
  prkcaa (120567292): classical protein kinase C alpha type [K02677; EC 2.7.11.13]
  si:ch73-374l24.1 (120574717): classical protein kinase C alpha type [K02677; EC 2.7.11.13]
  fzd9b (120552854): frizzled 9/10 [K02842]
  fzd10 (120561389): frizzled 9/10 [K02842]
  rps6 (120562522): small subunit ribosomal protein S6e [K02991]
  lrp5 (120563432): low density lipoprotein receptor-related protein 5/6 [K03068]
  gsk3ba (120569650): glycogen synthase kinase 3 beta [K03083; EC 2.7.11.26]
  sos2 (120548748): son of sevenless [K03099]
  120567073: son of sevenless [K03099]
  wnt1 (120559380): wingless-type MMTV integration site family, member 1 [K03209]
  eif4ba (120557852): translation initiation factor 4B [K03258]
  grb2b (120574217): growth factor receptor-bound protein 2 [K04364]
  braf (120553642): B-Raf proto-oncogene serine/threonine-protein kinase [K04365; EC 2.7.11.1]
  raf1a (120559631): RAF proto-oncogene serine/threonine-protein kinase [K04366; EC 2.7.11.1]
  map2k1 (120563377): mitogen-activated protein kinase kinase 1 [K04368; EC 2.7.12.2]
  map2k2a (120565828): mitogen-activated protein kinase kinase 2 [K04369; EC 2.7.12.2]
  map2k2b (120568746): mitogen-activated protein kinase kinase 2 [K04369; EC 2.7.12.2]
  lamtor3 (120549701): ragulator complex protein LAMTOR3 [K04370]
  mapk1 (120560716): mitogen-activated protein kinase 1/3 [K04371; EC 2.7.11.24]
  mapk3 (120574769): mitogen-activated protein kinase 1/3 [K04371; EC 2.7.11.24]
  rps6ka1 (120548723): ribosomal protein S6 kinase alpha-1/2/3/6 [K04373; EC 2.7.11.1]
  rps6ka3b (120552485): ribosomal protein S6 kinase alpha-1/2/3/6 [K04373; EC 2.7.11.1]
  120555582: ribosomal protein S6 kinase alpha-1/2/3/6 [K04373; EC 2.7.11.1]
  120566869: ribosomal protein S6 kinase alpha-1/2/3/6 [K04373; EC 2.7.11.1]
  120543900: RAC serine/threonine-protein kinase [K04456; EC 2.7.11.1]
  akt2 (120547677): RAC serine/threonine-protein kinase [K04456; EC 2.7.11.1]
  akt3a (120548253): RAC serine/threonine-protein kinase [K04456; EC 2.7.11.1]
  akt1 (120549296): RAC serine/threonine-protein kinase [K04456; EC 2.7.11.1]
  akt3b (120570659): RAC serine/threonine-protein kinase [K04456; EC 2.7.11.1]
  120557629: Ras homolog gene family, member A [K04513]
  rhoaa (120558733): Ras homolog gene family, member A [K04513]
  120558915: Ras homolog gene family, member A [K04513]
  rhoab (120559232): Ras homolog gene family, member A [K04513]
  ins (120544176): insulin [K04526]
  rps6kb1a (120544454): ribosomal protein S6 kinase beta [K04688; EC 2.7.11.1]
  rps6kb1b (120552745): ribosomal protein S6 kinase beta [K04688; EC 2.7.11.1]
  120557716: ribosomal protein S6 kinase beta [K04688; EC 2.7.11.1]
  igf1rb (120555564): insulin-like growth factor 1 receptor [K05087; EC 2.7.10.1]
  igf1ra (120563608): insulin-like growth factor 1 receptor [K05087; EC 2.7.10.1]
  igf1 (120553251): insulin-like growth factor 1 [K05459]
  pdpk1b (120551270): 3-phosphoinositide dependent protein kinase-1 [K06276; EC 2.7.11.1]
  prkaa1 (120545988): 5'-AMP-activated protein kinase, catalytic alpha subunit [K07198; EC 2.7.11.31]
  prkaa2 (120566003): 5'-AMP-activated protein kinase, catalytic alpha subunit [K07198; EC 2.7.11.31]
  mtor (120558673): serine/threonine-protein kinase mTOR [K07203; EC 2.7.11.1]
  tsc1b (120545219): tuberous sclerosis 1 [K07206]
  tsc2 (120555988): tuberous sclerosis 2 [K07207]
  rhebl1 (120558068): Ras homolog enriched in brain [K07208]
  rheb (120568993): Ras homolog enriched in brain [K07208]
  ikbkb (120561276): inhibitor of nuclear factor kappa-B kinase subunit beta [K07209; EC 2.7.11.10]
  stk11 (120567600): serine/threonine-protein kinase 11 [K07298; EC 2.7.11.1]
  kras (120563599): GTPase KRas [K07827]
  zgc:55558 (120574011): GTPase KRas [K07827]
  mlst8 (120551332): target of rapamycin complex subunit LST8 [K08266]
  120561107: rapamycin-insensitive companion of mTOR [K08267]
  ulk2 (120574157): serine/threonine-protein kinase ULK2 [K08269; EC 2.7.11.1]
  ddit4 (120550720): DNA-damage-inducible transcript 4 [K08270]
  strada (120574568): STE20-related kinase adapter protein alpha [K08271]
  cab39 (120547436): calcium binding protein 39 [K08272]
  cab39l (120554325): calcium binding protein 39 [K08272]
  cab39l1 (120567112): calcium binding protein 39 [K08272]
  telo2 (120551637): telomere length regulation protein [K11137]
  sgk2b (120561692): serum/glucocorticoid-regulated kinase 1 [K13302; EC 2.7.11.1]
  si:ch211-195b13.1 (120570758): serum/glucocorticoid-regulated kinase 1 [K13302; EC 2.7.11.1]
  120559637: solute carrier family 7 (L-type amino acid transporter), member 5 [K13780]
  slc7a5 (120564202): solute carrier family 7 (L-type amino acid transporter), member 5 [K13780]
  sec13 (120557281): protein transport protein SEC13 [K14004]
  seh1l (120562982): nucleoporin SEH1 [K14299]
  slc38a9 (120545558): solute carrier family 38 (sodium-coupled neutral amino acid transporter), member 9 [K14995]
  rnf152 (120552288): E3 ubiquitin-protein ligase RNF152 [K15705; EC 2.3.2.27]
  lpin1b (120546727): phosphatidate phosphatase LPIN [K15728; EC 3.1.3.4]
  120552316: phosphatidate phosphatase LPIN [K15728; EC 3.1.3.4]
  lpin1a (120555633): phosphatidate phosphatase LPIN [K15728; EC 3.1.3.4]
  lpin2 (120568754): phosphatidate phosphatase LPIN [K15728; EC 3.1.3.4]
  si:ch211-284e13.4 (120544035): insulin receptor substrate 1 [K16172]
  si:ch73-335l21.1 (120573076): insulin receptor substrate 1 [K16172]
  akt1s1 (120574152): proline-rich AKT1 substrate 1 [K16184]
  rraga (120543898): Ras-related GTP-binding protein A/B [K16185]
  rragd (120549390): Ras-related GTP-binding protein C/D [K16186]
  rragca (120562795): Ras-related GTP-binding protein C/D [K16186]
  rragcb (120571209): Ras-related GTP-binding protein C/D [K16186]
  stradb (120554547): STE20-related kinase adapter protein beta [K17532]
  prkcg (120562986): classical protein kinase C gamma type [K19663; EC 2.7.11.13]
  120562103: growth factor receptor-bound protein 10 [K20064]
  tbc1d7 (120565385): TBC1 domain family member 7 [K20396]
  lamtor1 (120550938): ragulator complex protein LAMTOR1 [K20397]
  lamtor2 (120563193): ragulator complex protein LAMTOR2 [K20398]
  lamtor4 (120553053): ragulator complex protein LAMTOR4 [K20399]
  fnip1 (120543911): folliculin-interacting protein 1 [K20400]
  si:dkeyp-97e7.9 (120557354): DEP domain-containing mTOR-interacting protein [K20402]
  deptor (120562105): DEP domain-containing mTOR-interacting protein [K20402]
  depdc5 (120568558): SEA/GATOR complex protein SEA1/DEPDC5 [K20404]
  nprl3 (120574107): nitrogen permease regulator 3 [K20406]
  mios (120561992): SEA/GATOR complex protein SEA4/MIOS [K20407]
  wdr59 (120555449): SEA/GATOR complex protein SEA3/WDR59 [K20409]
  prr5a (120564538): proline-rich protein 5 [K20411]
  ulk1b (120545577): serine/threonine-protein kinase ULK1 [K21357; EC 2.7.11.1]
  castor2 (120544685): cytosolic arginine sensor for mTORC1 subunit 2 [K23081]
